EMBL GEMs Corynebacterium spheniscorum J11 PG 39: Nucleotide Salvage Pathway
Organism: Corynebacterium spheniscorum J11 PG 39
63 reactions and 36 genes.
The model file names no subsystems; reactions are grouped by the subsystem or pathway that their identifiers have in BiGG, VMH, KEGG or MetaCyc, so a group may be only a fragment of its pathway.

- AMP + ATP <=> 2 ADP in the cytosol. Adenylate kinase (EC 2.7.4.3), encoded by WP_092283356.1.
- AMP + GTP <=> ADP + GDP in the cytosol. Adentylate kinase (GTP) (EC 2.7.4.4), encoded by WP_092283356.1.
- ATP => CAMP + Diphosphate in the cytosol. Adenylate cyclase (EC 4.6.1.1), encoded by WP_092285456.1 or WP_092286416.1.
- CAMP + H2O => AMP + H+ in the cytosol. 3',5'-cyclic-nucleotide phosphodiesterase (EC 3.1.4.53), no gene assigned.
- 2 ATP + H+ => P1,P4-Bis(5'-adenosyl) tetraphosphate + Diphosphate in the cytosol. Ap4A synthetase (EC 2.7.7), encoded by WP_092285724.1.
- P1,P4-Bis(5'-adenosyl) tetraphosphate + H2O => 2 ADP + 2 H+ in the cytosol. Ap4A hydrolase (EC 3.6.1.41), no gene assigned.
- ATP + H+ + H2O => ITP + Ammonium in the cytosol. ATP amine hydrolysis (spontaneous) (EC 3.5.4.18), spontaneous (no gene).
- AMP + ITP <=> ADP + IDP in the cytosol. Adentylate kinase (ITP), encoded by WP_092283356.1.
- H2O + ITP => H+ + IDP + Phosphate in the cytosol. Nucleoside-triphosphatase (ITP) (EC 3.6.1.5), encoded by WP_092283604.1.
- H2O + ITP => H+ + IMP + Diphosphate in the cytosol. Nucleoside triphosphate pyrophosphorylase (itp) (EC 3.6.1.8), encoded by WP_092283888.1 or WP_092285075.1.
- Cytosine + H+ + H2O => Ammonium + Uracil in the cytosol. Cytosine deaminase (EC 3.5.4.1), encoded by WP_092287037.1.
- Deoxyuridine + Phosphate <=> 2-Deoxy-D-ribose 1-phosphate + Uracil in the cytosol. Deoxyuridine phosphorylase (EC 2.4.2.4), encoded by WP_092284438.1.
- Deoxyadenosine + Phosphate <=> 2-Deoxy-D-ribose 1-phosphate + Adenine in the cytosol. Purine-nucleoside phosphorylase (Deoxyadenosine) (EC 2.4.2.1), encoded by WP_092284438.1.
- Phosphate + Thymidine <=> 2-Deoxy-D-ribose 1-phosphate + Thymine in the cytosol. Thymidine phosphorylase (EC 2.4.2.4), encoded by WP_092284444.1.
- Adenine + 5-Phospho-alpha-D-ribose 1-diphosphate => AMP + Diphosphate in the cytosol. Adenine phosphoribosyltransferase (EC 2.4.2.8), encoded by WP_092286225.1.
- Adenosine + Phosphate <=> Adenine + Alpha-D-Ribose 1-phosphate in the cytosol. Purine-nucleoside phosphorylase (Adenosine) (EC 2.4.2.1), encoded by WP_092284438.1.
- Guanosine + Phosphate <=> Guanine + Alpha-D-Ribose 1-phosphate in the cytosol. Purine-nucleoside phosphorylase (Guanosine) (EC 2.4.2.15), no gene assigned.
- Guanine + 5-Phospho-alpha-D-ribose 1-diphosphate => GMP + Diphosphate in the cytosol. Guanine phosphoribosyltransferase (EC 2.4.2.8), encoded by WP_092284035.1.
- ATP + GMP <=> ADP + GDP in the cytosol. Guanylate kinase (GMP:ATP) (EC 2.7.4.8), encoded by WP_092286103.1.
- 5-Phospho-alpha-D-ribose 1-diphosphate + Uracil => Diphosphate + UMP in the cytosol. Uracil phosphoribosyltransferase (EC 2.4.2.9), encoded by WP_092283494.1 or WP_092286091.1.
- ATP + UMP <=> ADP + UDP in the cytosol. UMP kinase (EC 2.7.4.4), encoded by WP_092284411.1 or WP_092285440.1.
- Cytidine + H+ + H2O => Ammonium + Uridine in the cytosol. Cytidine deaminase (EC 3.5.4.5), encoded by WP_092284715.1.
- ATP + CMP <=> ADP + CDP in the cytosol. Cytidylate kinase (CMP) (EC 2.7.4.25), encoded by WP_092285440.1.
- ATP + CDP <=> ADP + CTP in the cytosol. Nucleoside-diphosphate kinase (ATP:CDP) (EC 2.7.4.6), encoded by WP_092283991.1.
- CTP + H2O => CDP + H+ + Phosphate in the cytosol. Nucleoside-triphosphatase (CTP) (EC 3.6.1.5), encoded by WP_092283604.1.
- CDP + Reduced thioredoxin => DCDP + H2O + Oxidized thioredoxin in the cytosol. Ribonucleoside-diphosphate reductase (CDP) (EC 1.17.4.1), encoded by WP_092286654.1 or (WP_092283826.1 and WP_092283846.1) or (WP_092283846.1 and WP_092283852.1).
- ATP + DCMP <=> ADP + DCDP in the cytosol. Cytidylate kinase (dCMP) (EC 2.7.4.25), encoded by WP_092285440.1.
- ATP + DCDP <=> ADP + DCTP in the cytosol. Nucleoside-diphosphate kinase (ATP:dCDP) (EC 2.7.4.6), encoded by WP_092283991.1.
- DCTP + H+ + H2O => DUTP + Ammonium in the cytosol. DCTP deaminase (EC 3.5.4.13), encoded by WP_092286016.1.
- DUTP + H2O => DUMP + H+ + Diphosphate in the cytosol. DUTP diphosphatase (EC 3.6.1.23), encoded by WP_092285075.1 or WP_092286282.1.
- DUMP + 5,10-Methylenetetrahydrofolate => 7,8-Dihydrofolate + DTMP in the cytosol. Thymidylate synthase (EC 2.1.1.45), encoded by WP_092284336.1 or WP_092287033.1.
- ATP + DTMP <=> ADP + DTDP in the cytosol. DTMP kinase (EC 2.7.4.9), encoded by WP_092283584.1.
- ATP + DTDP <=> ADP + DTTP in the cytosol. Nucleoside-diphosphate kinase (ATP:dTDP) (EC 2.7.4.6), encoded by WP_092283991.1.
- DTTP + H2O => DTMP + H+ + Diphosphate in the cytosol. Nucleoside triphosphate pyrophosphorylase (dttp) (EC 3.6.1.19), encoded by WP_092285075.1.
- ATP + DUDP <=> ADP + DUTP in the cytosol. Nucleoside-diphosphate kinase (ATP:dUDP) (EC 2.7.4.6), encoded by WP_092283991.1.
- DCTP + H2O => DCMP + H+ + Diphosphate in the cytosol. Nucleoside triphosphate pyrophosphorylase (dctp) (EC 3.6.1.65), encoded by WP_092285075.1.
- CTP + H2O => CMP + H+ + Diphosphate in the cytosol. Nucleoside triphosphate pyrophosphorylase (ctp) (EC 3.6.1.8), encoded by WP_092285075.1.
- Deoxycytidine + H+ + H2O => Deoxyuridine + Ammonium in the cytosol. Deoxycytidine deaminase (EC 3.5.4.5), encoded by WP_092284715.1.
- GTP + 2 H2O => GMP + 2 H+ + 2 Phosphate in the cytosol. GTP diphosphohydrolase (EC 3.6.1.5), encoded by WP_092286223.1.
- GTP + H+ + H2O => Ammonium + XTP in the cytosol. GTP amine hydrolysis (spontaneous), spontaneous (no gene).
- H2O + XTP => H+ + Diphosphate + Xanthosine 5'-phosphate in the cytosol. Nucleoside triphosphate pyrophosphorylase (xtp) (EC 3.6.1.66), encoded by WP_092283888.1.
- H2O + Inosine => Hypoxanthine + D-Ribose in the cytosol. Inosine hydrolase (EC 3.2.2.8), encoded by WP_092283820.1 or WP_092284276.1.
- Hypoxanthine + 5-Phospho-alpha-D-ribose 1-diphosphate => IMP + Diphosphate in the cytosol. Hypoxanthine phosphoribosyltransferase (Hypoxanthine) (EC 2.4.2.8), encoded by WP_092284035.1 or WP_092285683.1.
- ATP + GDP <=> ADP + GTP in the cytosol. Nucleoside-diphosphate kinase (ATP:GDP) (EC 2.7.4.6), encoded by WP_092283991.1.
- ATP + UDP <=> ADP + UTP in the cytosol. Nucleoside-diphosphate kinase (ATP:UDP) (EC 2.7.4.6), encoded by WP_092283991.1.
- H2O + UTP => H+ + Diphosphate + UMP in the cytosol. Nucleoside triphosphate pyrophosphorylase (utp) (EC 3.6.1.8), encoded by WP_092285075.1.
- ATP + H+ + Nicotinate D-ribonucleotide <=> Deamino-NAD+ + Diphosphate in the cytosol. Nicotinate-nucleotide adenylyltransferase (EC 2.7.7.18), encoded by WP_092284007.1.
- GTP + H2O => GDP + H+ + Phosphate in the cytosol. Nucleoside-triphosphatase (GTP) (EC 3.6.5.6), encoded by WP_092283604.1.
- GTP + H2O => GMP + H+ + Diphosphate in the cytosol. Nucleoside triphosphate pyrophosphorylase (gtp) (EC 3.6.1.8), encoded by WP_092285075.1 or WP_092285178.1.
- ATP + H2O => AMP + H+ + Diphosphate in the cytosol. Nucleoside triphosphate pyrophosphorylase (atp) (EC 3.6.1.8), encoded by WP_092285075.1.
- GTP + H2O => Guanosine + Inorganic triphosphate in the cytosol. Nucleoside triphosphate tripolyhydrolase, encoded by WP_092284135.1.
- ADP + Reduced thioredoxin => DADP + H2O + Oxidized thioredoxin in the cytosol. Ribonucleoside-diphosphate reductase (ADP) (EC 1.17.4.1), encoded by WP_092286654.1.
- ATP + DAMP <=> ADP + DADP in the cytosol. Deoxyadenylate kinase (EC 2.7.4.3), encoded by WP_092286644.1.
- ATP + DADP <=> ADP + DATP in the cytosol. Nucleoside-diphosphate kinase (ATP:dADP) (EC 2.7.4.6), encoded by WP_092283991.1.
- DATP + H2O => DAMP + H+ + Diphosphate in the cytosol. Nucleoside triphosphate pyrophosphorylase (datp) (EC 3.6.1.19), encoded by WP_092285075.1.
- GDP + Reduced thioredoxin => DGDP + H2O + Oxidized thioredoxin in the cytosol. Ribonucleoside-diphosphate reductase (GDP) (EC 1.17.4.1), encoded by WP_092286654.1 or (WP_092283846.1 and WP_092283852.1).
- ATP + DGMP <=> ADP + DGDP in the cytosol. Deoxyguanylate kinase (dGMP:ATP) (EC 2.7.4.8), encoded by WP_092286103.1.
- ATP + DGDP <=> ADP + DGTP in the cytosol. Nucleoside-diphosphate kinase (ATP:dGDP) (EC 2.7.4.6), encoded by WP_092283991.1.
- DGTP + H2O => DGMP + H+ + Diphosphate in the cytosol. Nucleoside triphosphate pyrophosphorylase (dgtp) (EC 3.6.1.19), encoded by WP_092285075.1 or WP_092285178.1.
- DGTP + H2O => Deoxyguanosine + Inorganic triphosphate in the cytosol. Nucleoside triphosphate tripolyhydrolase (EC 3.1.5.1), encoded by WP_092284135.1.
- Reduced thioredoxin + UDP => DUDP + H2O + Oxidized thioredoxin in the cytosol. Ribonucleoside-diphosphate reductase (UDP) (EC 1.17.4.1), encoded by WP_092286654.1.
- H2O + Xanthosine => D-Ribose + Xanthine in the cytosol. Xanthosine hydrolase (EC 3.2.2.1), encoded by WP_092283820.1.
- 5-Phospho-alpha-D-ribose 1-diphosphate + Xanthine => Diphosphate + Xanthosine 5'-phosphate in the cytosol. Xanthine phosphoribosyltransferase (EC 2.4.2.8), encoded by WP_092284035.1.